Isoprenoid biosynthesis in cyanobacterium endosymbiont of Rhopalodia gibberula

Genome GCF_003574135.1 (Cyanobacteriota); 10 of 18 orthologous groups present.

- GlpA, Glycerol-3-phosphate dehydrogenase (COG0578; EC 1.1.5.3): RGRSB_RS00900 (WP_119259426.1, 557 aa)
  a quinone + sn-glycerol 3-phosphate = dihydroxyacetone phosphate + a quinol
- GldA, Glycerol dehydrogenase (COG0371; EC 1.1.1.6): RGRSB_RS02815 (WP_119259751.1, 384 aa)
  glycerol + NAD(+) = dihydroxyacetone + NADH + H(+)
- LldD, Isopentenyl-diphosphate delta-isomerase (COG1304; EC 5.3.3.2): RGRSB_RS05800 (WP_119260233.1, 387 aa)
  isopentenyl diphosphate = dimethylallyl diphosphate
- Dxr, 1-deoxy-D-xylulose 5-phosphate reductoisomerase (COG0743; EC 1.1.1.267): RGRSB_RS04195 (WP_119259974.1, 398 aa)
  2-C-methyl-D-erythritol 4-phosphate + NADP(+) = 1-deoxy-D-xylulose 5-phosphate + NADPH + H(+)
- IspA, Geranylgeranyl pyrophosphate synthase (COG0142; EC 2.5.1.10): RGRSB_RS01910 (WP_119259597.1, 323 aa), RGRSB_RS03230 (WP_119259818.1, 309 aa)
  isopentenyl diphosphate + (2E)-geranyl diphosphate = (2E,6E)-farnesyl diphosphate + diphosphate
- IspD, 2-C-methyl-D-erythritol 4-phosphate cytidylyltransferase (COG1211; EC 2.7.7.60): RGRSB_RS03975 (WP_119259940.1, 229 aa)
  2-C-methyl-D-erythritol 4-phosphate + CTP + H(+) = 4-CDP-2-C-methyl-D-erythritol + diphosphate
- IspE, 4-diphosphocytidyl-2-C-methyl-D-erythritol 2-phosphate synthase (COG1947; EC 2.7.1.148): RGRSB_RS03375 (WP_119259837.1, 313 aa)
  4-CDP-2-C-methyl-D-erythritol + ATP = 4-CDP-2-C-methyl-D-erythritol 2-phosphate + ADP + H(+)
- IspF, 2-C-methyl-D-erythritol 2,4-cyclodiphosphate synthase (COG0245; EC 4.6.1.12): RGRSB_RS04220 (WP_119260950.1, 160 aa)
  4-CDP-2-C-methyl-D-erythritol 2-phosphate = 2-C-methyl-D-erythritol 2,4-cyclic diphosphate + CMP
- IspG, 4-hydroxy-3-methylbut-2-enyl diphosphate synthase IspG/GcpE (COG0821; EC 1.17.7.1;EC 1.17.7.3): RGRSB_RS01780 (WP_119259577.1, 406 aa)
  (2E)-4-hydroxy-3-methylbut-2-enyl diphosphate + 2 oxidized [2Fe-2S]-[ferredoxin] + H2O = 2-C-methyl-D-erythritol 2,4-cyclic diphosphate + 2 reduced [2Fe-2S]-[ferredoxin] + H(+); (2E)-4-hydroxy-3-methylbut-2-enyl diphosphate + oxidized [flavodoxin] + H2O + 2 H(+) = 2-C-methyl-D-erythritol 2,4-cyclic diphosphate + reduced [flavodoxin]
- IspH, 4-Hydroxy-3-methylbut-2-enyl diphosphate reductase IspH (COG0761; EC 1.17.7.4): RGRSB_RS08565 (WP_119260684.1, 397 aa)
  (1) isopentenyl diphosphate + 2 oxidized [2Fe-2S]-[ferredoxin] + H2O = (2E)-4-hydroxy-3-methylbut-2-enyl diphosphate + 2 reduced [2Fe-2S]-[ferredoxin] + 2 H(+). (2) dimethylallyl diphosphate + 2 oxidized [2Fe-2S]-[ferredoxin] + H2O = (2E)-4-hydroxy-3-methylbut-2-enyl diphosphate + 2 reduced [2Fe-2S]-[ferredoxin] + 2 H(+)
Not found in this genome: GpsA (COG0240), DAK1 (COG2376), PksG (COG3425), HMG1 (COG1257), ERG12 (COG1577), ERG8 (COG3890), MVD1 (COG3407), Idi (COG1443)
